Melissococcus plutonius DAT561
==============================

Carbohydrate-active enzymes of this genome, by CAZy family (locus or protein name [GenBank protein]).
Taxonomy ID: 1090974
Lineage: cellular organisms; Bacteria; Bacillati; Bacillota; Bacilli; Lactobacillales; Enterococcaceae; Melissococcus; Melissococcus plutonius
Glycoside Hydrolases (GH) in 53 proteins; GlycosylTransferases (GT) in 24 proteins; Polysaccharide Lyases (PL) in 5 proteins; Carbohydrate Esterases (CE) in 4 proteins; Auxiliary Activitys (AA) in 1 proteins; Carbohydrate-Binding Modules (CBM) in 10 proteins

GH1 (5): MPD5_1704 [BAL62886.1]; MPD5_1146 [BAL62367.1]; MPD5_0278 [BAL61559.1]; MPD5_1479 [BAL62682.1]; MPD5_1712 [BAL62894.1]
GH2 (2): MPD5_0023 [BAL61331.1]; MPD5_1731 [BAL62913.1]
GH3 (1): MPD5_1696 [BAL62878.1]
GH5 (1): MPD5_1472 [BAL62675.1]
GH13 (2): MPD5_1269 [BAL62485.1]; MPD5_0978 [BAL62209.1]
GH18 (1): MPD5_1452 (fragment) [BAL62655.1]
GH20 (1): MPD5_0185 [BAL61491.1]
GH23 (1): MPD5_0802 [BAL62044.1]
GH28 (1): MPD5_1427 [BAL62631.1]
GH30 (1): MPD5_0022 [BAL61330.1]
GH35 (1): MPD5_1487 [BAL62690.1]
GH36 (2): MPD5_1457 (fragment) [BAL62660.1]; MPD5_1458 (fragment) [BAL62661.1]
GH38 (1): MPD5_1406 [BAL62612.1]
GH39 (1): MPD5_1456 (fragment) [BAL62659.1]
GH39+CBM35+CBM35+CBM35 (1): MPD5_1455 (fragment) [BAL62658.1]
GH42 (1): MPD5_0025 [BAL61333.1]
GH43 (5): MPD5_1418 (fragment) [BAL62623.1]; MPD5_1786 [BAL62968.1]; MPD5_0095 [BAL61402.1]; MPD5_0024 [BAL61332.1]; MPD5_0756 [BAL61999.1]
GH43+CBM61 (1): MPD5_1716 [BAL62898.1]
GH43+CBM91 (2): MPD5_1430 [BAL62634.1]; MPD5_1693 [BAL62875.1]
GH51 (2): MPD5_0096 (fragment) [BAL61403.1]; MPD5_0097 (fragment) [BAL61404.1]
GH65 (1): MPD5_0045 [BAL61353.1]
GH73 (2): MPD5_0596 [BAL61862.1]; MPD5_0384 [BAL61662.1]
GH73+CBM50+CBM50+CBM50+CBM50 (1): MPD5_0392 [BAL61668.1]
GH78 (1): MPD5_1695 [BAL62877.1]
GH88 (1): MPD5_1496 [BAL62699.1]
GH92 (1): MPD5_1409 [BAL62615.1]
GH93 (1): MPD5_1782 [BAL62964.1]
GH101 (1): MPD5_0190 [BAL61496.1]
GH105 (2): MPD5_1434 [BAL62638.1]; MPD5_0353 [BAL61631.1]
GH115 (1): MPD5_1796 [BAL62978.1]
GH125 (1): MPD5_1407 [BAL62613.1]
GH126 (1): MPD5_0439 [BAL61712.1]
GH136 (1): MPD5_1794 [BAL62976.1]
GH146 (1): MPD5_0184 [BAL61490.1]
GH151 (1): MPD5_0661 [BAL61912.1]
GH154 (1): MPD5_1497 [BAL62700.1]
GH170 (2): MPD5_1554 [BAL62754.1]; MPD5_0660 [BAL61911.1]
GT2 (9): MPD5_1136 [BAL62358.1]; MPD5_1131 [BAL62353.1]; MPD5_1119 [BAL62342.1]; MPD5_1400 [BAL62606.1]; MPD5_1138 [BAL62360.1]; MPD5_0442 [BAL61715.1]; MPD5_1380 [BAL62587.1]; MPD5_1137 [BAL62359.1]; MPD5_1120 [BAL62343.1]
GT2+GT2 (1): MPD5_1125 [BAL62348.1]
GT4 (5): MPD5_1352 [BAL62565.1]; MPD5_1351 [BAL62564.1]; MPD5_1383 [BAL62590.1]; MPD5_1387 (fragment) [BAL62594.1]; MPD5_1388 (fragment) [BAL62595.1]
GT5 (1): MPD5_0592 [BAL61859.1]
GT28 (1): MPD5_1163 [BAL62382.1]
GT32 (2): MPD5_1113 (fragment) [BAL62336.1]; MPD5_0471 (fragment) [BAL61741.1]
GT51 (3): MPD5_0926 [BAL62159.1]; MPD5_1279 [BAL62495.1]; MPD5_1003 [BAL62233.1]
GT119 (2): MPD5_0859 [BAL62100.1]; MPD5_0858 [BAL62099.1]
PL4 (2): MPD5_1537 [BAL62737.1]; MPD5_0310 [BAL61591.1]
PL9 (1): MPD5_0537 [BAL61806.1]
PL33 (2): MPD5_1501 (fragment) [BAL62704.1]; MPD5_1500 (fragment) [BAL62703.1]
CE8 (1): MPD5_1432 [BAL62636.1]
CE9 (1): MPD5_0974 [BAL62205.1]
CE12 (2): MPD5_1441 [BAL62645.1]; MPD5_1536 [BAL62736.1]
AA10 (1): MPD5_0979 [BAL62210.1]
CBM50 (5): MPD5_0345 [BAL61624.1]; MPD5_0368 [BAL61646.1]; MPD5_0754 [BAL61997.1]; MPD5_0856 [BAL62097.1]; MPD5_1733 [BAL62915.1]